XMP biosynthesis via de novo pathway in Fictibacillus phosphorivorans

Class: Purine metabolism. Proteins placed by automatic annotation (unreviewed entries).

Sub-pathway: XMP from IMP
Step 1 of 1: IMP dehydrogenase (EC 1.1.1.205). Genes: guaB (ABE65_000015, A0A160IHI3), guaB (AWM68_20620, A0A163QT98)
  IMP + NAD(+) + H2O = XMP + NADH + H(+) [RHEA:11708]
